Complex: Predicted complex LPIN1-ZFP36L2
Organism: Homo sapiens
Complex Portal accession: CPX-19121

Components:
- ZFP36L2 (mRNA decay activator protein ZFP36L2, UniProt P47974)
- LPIN1 (Phosphatidate phosphatase LPIN1, UniProt Q14693)

hu.MAP: huMAP3_02326.1
Evidence: machine learning method evidence used in automatic assertion (ECO:0008004)